One subsystem of EMBL GEMs Pseudomonas fulva 12 X, a genome-scale metabolic model of Pseudomonas fulva 12 X: 3 reactions and 2 genes.
The model file names no subsystems; reactions are grouped by the subsystem or pathway that their identifiers have in BiGG, VMH, KEGG or MetaCyc, so a group may be only a fragment of its pathway.

1. Dihydroneopterin aldolase
   Dihydroneopterin => Glycolaldehyde + 2 Amino 4 hydroxy 6 hydroxymethyl 7 8 dihydropteridine  (cytosol)

2. Dihydropteroate synthase
   4-Aminobenzoate + 2 Amino 4 hydroxy 6 hydroxymethyl 7 8 dihydropteridine => Dihydropteroate + H2O  (cytosol)
   Genes: WP_013792676.1

3. PABB, EC 2.6.1.85
   Chorismate + Ammonium => 4-amino-4-deoxychorismate + H2O  (cytosol)
   Genes: WP_013791791.1

Genes: WP_013792676.1, WP_013791791.1

Subsystem: Folate biosynthesis